Phosphatidylinositol signaling pathway in Corythaixoides concolor

Class: Signal transduction. Proteins placed by automatic annotation (unreviewed entries).

Member. Genes: Inpp4b (CORCON_R08676, A0A7L0FBR1)
  1D-myo-inositol 3,4-bisphosphate + H2O = 1D-myo-inositol 3-phosphate + phosphate [RHEA:43388]
Member. Genes: Inpp4a (CORCON_R11474, A0A7L0FPG5)
  1D-myo-inositol 1,3,4-trisphosphate + H2O = 1D-myo-inositol 1,3-bisphosphate + phosphate [RHEA:43392]
  1D-myo-inositol 3,4-bisphosphate + H2O = 1D-myo-inositol 3-phosphate + phosphate [RHEA:43388]
